EMBL GEMs Lactobacillus ghanensis DSM 18630: Nucleotide Salvage Pathway
Organism: Lactobacillus ghanensis DSM 18630
72 reactions and 37 genes.
The model file names no subsystems; reactions are grouped by the subsystem or pathway that their identifiers have in BiGG, VMH, KEGG or MetaCyc, so a group may be only a fragment of its pathway.

reaction | equation | compartment | EC | gene rule | PMID
2',3'-cyclic-nucleotide phosphodiesterase (CMP) (periplasm) | 2',3'-Cyclic CMP + H2O → 3'-cmp + H+ | periplasm | 3.1.4.16 | FC89_RS11810 | -
3'-nucleotidase (CMP) (periplasm) | 3'-cmp + H2O → Cytidine + Phosphate | periplasm | 3.1.3.6 | FC89_RS11810 | -
2',3'-cyclic-nucleotide phosphodiesterase (AMP) (periplasm) | 2',3'-Cyclic AMP + H2O → 3'-AMP + H+ | periplasm | 3.1.4.16 | FC89_RS11810 | -
3'-nucleotidase (AMP) (periplasm) | 3'-AMP + H2O → Adenosine + Phosphate | periplasm | 3.1.3.6 | FC89_RS11810 | -
2',3'-cyclic-nucleotide phosphodiesterase (GMP) (periplasm) | 2',3'-Cyclic GMP + H2O → 3'-GMP + H+ | periplasm | 3.1.4.16 | FC89_RS11810 | -
3'-nucleotidase (GMP) (periplasm) | 3'-GMP + H2O → Guanosine + Phosphate | periplasm | 3.1.3.6 | FC89_RS11810 | -
Adenine deaminase | Adenine + H+ + H2O → Hypoxanthine + Ammonium | cytosol | 3.5.4.2 | ade | -
Purine-nucleoside phosphorylase (Inosine) | Inosine + Phosphate ⇌ Hypoxanthine + Alpha-D-Ribose 1-phosphate | cytosol | 2.4.2.15 | - | -
Purine-nucleoside phosphorylase (Guanosine) | Guanosine + Phosphate ⇌ Guanine + Alpha-D-Ribose 1-phosphate | cytosol | 2.4.2.15 | - | -
Guanine deaminase | Guanine + H+ + H2O → Ammonium + Xanthine | cytosol | 3.5.4.3 | FC89_RS06340 | -
Xanthine phosphoribosyltransferase | 5-Phospho-alpha-D-ribose 1-diphosphate + Xanthine → Diphosphate + Xanthosine 5'-phosphate | cytosol | 2.4.2.8 | FC89_RS10010 | -
5'-nucleotidase (XMP) | H2O + Xanthosine 5'-phosphate → Phosphate + Xanthosine | cytosol | 3.1.3.5 | FC89_RS11810 | -
Xanthosine hydrolase | H2O + Xanthosine → D-Ribose + Xanthine | cytosol | 3.2.2.1 | rihC | -
Guanine phosphoribosyltransferase | Guanine + 5-Phospho-alpha-D-ribose 1-diphosphate → GMP + Diphosphate | cytosol | 2.4.2.8 | FC89_RS01895 or FC89_RS07020 | -
Guanylate kinase (GMP:ATP) | ATP + GMP ⇌ ADP + GDP | cytosol | 2.7.4.8 | gmk or FC89_RS07835 | -
5'-nucleotidase (GMP) | GMP + H2O → Guanosine + Phosphate | cytosol | 3.1.3.5 | FC89_RS11810 | -
Adenylate kinase | AMP + ATP ⇌ 2 ADP | cytosol | 2.7.4.3 | WP_083485474.1 | -
ADPribose diphosphatase | ADPribose + H2O → AMP + 2 H+ + Alpha-D-Ribose 5-phosphate | cytosol | 3.6.1.13 | FC89_RS01430 or FC89_RS02200 or FC89_RS10415 or FC89_RS11110 | -
Adenine phosphoribosyltransferase | Adenine + 5-Phospho-alpha-D-ribose 1-diphosphate → AMP + Diphosphate | cytosol | 2.4.2.8 | purR or FC89_RS01895 or FC89_RS07020 | -
Cytosine deaminase | Cytosine + H+ + H2O → Ammonium + Uracil | cytosol | 3.5.4.1 | codA | -
Uracil phosphoribosyltransferase | 5-Phospho-alpha-D-ribose 1-diphosphate + Uracil → Diphosphate + UMP | cytosol | 2.4.2.9 | pyrR or upp | -
5'-nucleotidase (UMP) | H2O + UMP → Phosphate + Uridine | cytosol | 3.1.3.5 | FC89_RS11810 | -
Uridine kinase  ATPUridine | ATP + Uridine → ADP + H+ + UMP | cytosol | 2.7.1.48 | udk | -
UMP kinase | ATP + UMP ⇌ ADP + UDP | cytosol | 2.7.4.4 | cmk or pyrH | -
Uridine kinase (GTP:Uridine) | GTP + Uridine → GDP + H+ + UMP | cytosol | 2.7.1.48 | udk | -
Cytidylate kinase (CMP) | ATP + CMP ⇌ ADP + CDP | cytosol | 2.7.4.25 | cmk | -
Nucleoside-diphosphate kinase (ATP:CDP) | ATP + CDP ⇌ ADP + CTP | cytosol | 2.7.4.6 | ndk | -
Nucleoside-triphosphatase (CTP) | CTP + H2O → CDP + H+ + Phosphate | cytosol | 3.6.1.5 | rsgA | -
Ribonucleoside-diphosphate reductase (CDP) | CDP + Reduced thioredoxin → DCDP + H2O + Oxidized thioredoxin | cytosol | 1.17.4.1 | nrdE and nrdF | -
Cytidylate kinase (dCMP) | ATP + DCMP ⇌ ADP + DCDP | cytosol | 2.7.4.25 | cmk | -
Nucleoside-diphosphate kinase (ATP:dCDP) | ATP + DCDP ⇌ ADP + DCTP | cytosol | 2.7.4.6 | ndk | -
Nucleoside triphosphate pyrophosphorylase (dctp) | DCTP + H2O → DCMP + H+ + Diphosphate | cytosol | 3.6.1.65 | FC89_RS09870 | -
5'-nucleotidase (dCMP) | DCMP + H2O → Deoxycytidine + Phosphate | cytosol | 3.1.3.89 | FC89_RS11810 | -
Deoxycytidine deaminase | Deoxycytidine + H+ + H2O → Deoxyuridine + Ammonium | cytosol | 3.5.4.5 | - | -
Deoxyuridine kinase (ATP:Deoxyuridine) | ATP + Deoxyuridine → ADP + DUMP + H+ | cytosol | 2.7.1.21 | FC89_RS10705 | -
5'-nucleotidase (dUMP) | DUMP + H2O → Deoxyuridine + Phosphate | cytosol | 3.1.3.89 | FC89_RS11810 | -
Thymidylate synthase | DUMP + 5,10-Methylenetetrahydrofolate → 7,8-Dihydrofolate + DTMP | cytosol | 2.1.1.45 | FC89_RS00210 | -
DTMP kinase | ATP + DTMP ⇌ ADP + DTDP | cytosol | 2.7.4.9 | tmk | -
Nucleoside-diphosphate kinase (ATP:dTDP) | ATP + DTDP ⇌ ADP + DTTP | cytosol | 2.7.4.6 | ndk | -
5'-nucleotidase (dTMP) | DTMP + H2O → Phosphate + Thymidine | cytosol | 3.1.3.89 | FC89_RS11810 | -
Thymidine kinase (ATP:thymidine) | ATP + Thymidine → ADP + DTMP + H+ | cytosol | 2.7.1.21 | FC89_RS10705 | -
Uridylate kinase (dUMP) | ATP + DUMP ⇌ ADP + DUDP | cytosol | 2.7.4.9 | cmk or pyrH or tmk | -
Nucleoside-diphosphate kinase (ATP:dUDP) | ATP + DUDP ⇌ ADP + DUTP | cytosol | 2.7.4.6 | ndk | -
DUTP diphosphatase | DUTP + H2O → DUMP + H+ + Diphosphate | cytosol | 3.6.1.23 | FC89_RS05420 | -
Nucleoside triphosphate pyrophosphorylase (ctp) | CTP + H2O → CMP + H+ + Diphosphate | cytosol | 3.6.1.8 | FC89_RS09870 | -
Ribonucleoside triphosphate reductase  CTP | CTP + Reduced thioredoxin → DCTP + H2O + Oxidized thioredoxin | cytosol | 1.17.4.2 | nrdD | -
Deoxyadenylate kinase | ATP + DAMP ⇌ ADP + DADP | cytosol | 2.7.4.3 | FC89_RS00220 or WP_083485474.1 | -
Nucleoside-diphosphate kinase (ATP:dADP) | ATP + DADP ⇌ ADP + DATP | cytosol | 2.7.4.6 | ndk | -
GTP amine hydrolysis (spontaneous) | GTP + H+ + H2O → Ammonium + XTP | cytosol | - | none (spontaneous) | -
Nucleoside triphosphate pyrophosphorylase (xtp) | H2O + XTP → H+ + Diphosphate + Xanthosine 5'-phosphate | cytosol | 3.6.1.66 | FC89_RS04605 | -
Inosine hydrolase | H2O + Inosine → Hypoxanthine + D-Ribose | cytosol | 3.2.2.8 | FC89_RS06760 or rihC | -
Nucleoside-diphosphate kinase (ATP:GDP) | ATP + GDP ⇌ ADP + GTP | cytosol | 2.7.4.6 | ndk | -
Nucleoside-diphosphate kinase (ATP:UDP) | ATP + UDP ⇌ ADP + UTP | cytosol | 2.7.4.6 | ndk | -
Ribonucleoside triphosphate reductase  UTP | Reduced thioredoxin + UTP → DUTP + H2O + Oxidized thioredoxin | cytosol | 1.17.4.2 | nrdD | -
Nicotinate-nucleotide adenylyltransferase | ATP + H+ + Nicotinate D-ribonucleotide ⇌ Deamino-NAD+ + Diphosphate | cytosol | 2.7.7.18 | WP_057870842.1 | -
5'-nucleotidase (CMP) | CMP + H2O → Cytidine + Phosphate | cytosol | 3.1.3.91 | FC89_RS11810 | -
ATP:cytidine 5'-phosphotransferase | ATP + Cytidine → ADP + CMP + H+ | cytosol | 2.7.1.48 | udk | -
Cytidine kinase (GTP) | Cytidine + GTP → CMP + GDP + H+ | cytosol | 2.7.1.48 | udk | -
5'-nucleotidase (dAMP) | DAMP + H2O → Deoxyadenosine + Phosphate | cytosol | 3.1.3.89 | FC89_RS11810 | -
5'-nucleotidase (AMP) | AMP + H2O → Adenosine + Phosphate | cytosol | 3.1.3.5 | FC89_RS11810 | -
Adenosine kinase | Adenosine + ATP → ADP + AMP + H+ | cytosol | 2.7.1.74 | FC89_RS08440 | -
Nucleoside-triphosphatase (ITP) | H2O + ITP → H+ + IDP + Phosphate | cytosol | 3.6.1.5 | rsgA | -
Nucleoside-triphosphatase (GTP) | GTP + H2O → GDP + H+ + Phosphate | cytosol | 3.6.5.6 | rsgA | -
Nucleoside triphosphate pyrophosphorylase (gtp) | GTP + H2O → GMP + H+ + Diphosphate | cytosol | 3.6.1.8 | FC89_RS11110 | -
3',5'-cyclic-nucleotide phosphodiesterase | CAMP + H2O → AMP + H+ | cytosol | 3.1.4.53 | FC89_RS09085 | -
Ribonucleoside-diphosphate reductase (GDP) | GDP + Reduced thioredoxin → DGDP + H2O + Oxidized thioredoxin | cytosol | 1.17.4.1 | nrdE and nrdF | -
Deoxyguanylate kinase (dGMP:ATP) | ATP + DGMP ⇌ ADP + DGDP | cytosol | 2.7.4.8 | gmk or FC89_RS07835 | -
Nucleoside-diphosphate kinase (ATP:dGDP) | ATP + DGDP ⇌ ADP + DGTP | cytosol | 2.7.4.6 | ndk | -
Nucleoside triphosphate pyrophosphorylase (dgtp) | DGTP + H2O → DGMP + H+ + Diphosphate | cytosol | 3.6.1.19 | FC89_RS11110 | -
5'-nucleotidase (dGMP) | DGMP + H2O → Deoxyguanosine + Phosphate | cytosol | 3.1.3.89 | FC89_RS11810 | -
Ribonucleoside triphosphate reductase  ATP | ATP + Reduced thioredoxin → DATP + H2O + Oxidized thioredoxin | cytosol | 1.17.4.2 | nrdD | -
Ribonucleoside triphosphate reductase  GTP | GTP + Reduced thioredoxin → DGTP + H2O + Oxidized thioredoxin | cytosol | 1.17.4.2 | nrdD | -

Genes: FC89_RS11810, ade, WP_083485474.1, FC89_RS08440, FC89_RS01430, FC89_RS02200, FC89_RS10415, FC89_RS11110, purR, FC89_RS01895, FC89_RS07020, codA, udk, cmk, FC89_RS00220, gmk, FC89_RS07835, tmk, FC89_RS10705, FC89_RS05420, FC89_RS06340, FC89_RS06760, rihC, ndk, WP_057870842.1, rsgA, FC89_RS04605, FC89_RS09870, FC89_RS09085, nrdE, nrdF, nrdD, FC89_RS00210, pyrH, pyrR, upp, FC89_RS10010